Organism: Oryza nivara
Source: OnivaraCyc enzyme list, placed on PMN pathways by enzyme name (computationally predicted pathway/genome database)

Steps:
1. all holo-acyl carrier proteins + H2O => 4'-phosphopantetheine + all apo-acyl carrier proteins + H+ (EC 3.1.4.14)
   no enzyme is linked to this step in the database
   follows step 2
2. all apo-acyl carrier proteins + coenzyme A => adenosine 3',5'-bisphosphate + all holo-acyl carrier proteins + H+ (EC 2.7.8.7)
   enzyme: holo-[acyl-carrier-protein] synthase, encoded by ONIVA11G02430, ONIVA04G14580, ONIVA08G08090

Genes (3): ONIVA11G02430, ONIVA04G14580, ONIVA08G08090

This is the pathway acyl carrier protein metabolism

Identifier: PWY-6012
Synonyms: [acp] metabolism; ACP metabolism
Pathway class: Protein Modification
Evidence in the reference record: experimental

Summary (from the reference record of this pathway):
All polyketide synthases, fatty-acid synthases and non-ribosomal peptide synthases require post-translational modification of their constituent acyl-carrier-protein (ACP) domains to become catalytically active. The inactive apo-proteins are converted into their active holo-forms by transfer of the 4'-phosphopantetheine moiety of coenzyme A to the side chain hydroxy group of a conserved serine residue in each ACP domain. The human 4'-phosphopantetheinyl transferase enzyme can activate both the ACP domain of the human cytosolic multifunctional fatty acid synthase and that associated with human mitochondria as well as peptidyl-carrier and acyl-carrier proteins from prokaryotes [PMID 12815048]. In yeast, on the other hand, three different enzymes catalyze the activation of different ACP proteins. Removal of the 4-phosphopantetheinyl moiety from holo-ACP is carried out by EC 3.1.4.14, acyl carrier protein phosphodiesterase. The enzyme from E. coli has been characterized, and found not to be essential for growth. Its physiological role of is unknown [PMID 16107329].
